Pathway: D-Amino acid metabolism - Taeniopygia guttata (zebra finch)
KEGG pathway tgu00470
Organism: Taeniopygia guttata (zebra finch) (Eukaryotes > Animals > Birds > Passeriformes)
Derived from the reference map by orthology, which does not show that the pathway is active here.
Class: Metabolism > Metabolism of other amino acids

## Reactions
cis-4-Hydroxy-D-proline => 1-Pyrroline-4-hydroxy-2-carboxylate. cis-4-Hydroxy-D-proline + Oxygen <=> 1-Pyrroline-4-hydroxy-2-carboxylate + Hydrogen peroxide (R04221, EC 1.4.3.3). Catalysed by D-amino-acid oxidase: DAO (100227661).
D-Ornithine => 5-Amino-2-oxopentanoic acid. D-Ornithine + H2O + Oxygen <=> 5-Amino-2-oxopentanoic acid + Ammonia + Hydrogen peroxide (R02457, EC 1.4.3.3). Catalysed by D-amino-acid oxidase: DAO.
D-Arginine => 5-Guanidino-2-oxopentanoate. D-Arginine + H2O + Oxygen <=> 5-Guanidino-2-oxopentanoate + Ammonia + Hydrogen peroxide (R02923, EC 1.4.3.3). Catalysed by D-amino-acid oxidase: DAO.
D-Aspartate => Oxaloacetate. D-Aspartate + H2O + Oxygen <=> Oxaloacetate + Ammonia + Hydrogen peroxide (R00359, EC 1.4.3.1). Catalysed by D-aspartate oxidase: DDO (100225380).
D-Glutamine => D-Glutamate. D-Glutamine + H2O <=> D-Glutamate + Ammonia (R01579, EC 3.5.1.2). Catalysed by glutaminase: GLS (100231894).
D-Glutamate => 5-Oxo-D-proline. D-Glutamate <=> 5-Oxo-D-proline + H2O (R01583, EC 4.2.1.48). Catalysed by D-glutamate cyclase: DGLUCY (100229540).
L-Serine <=> D-Serine (R00589, EC 5.1.1.18). Catalysed by serine racemase: SRR (100219482).
D-Proline => 1-Pyrroline-2-carboxylate. D-Proline + Oxygen <=> 1-Pyrroline-2-carboxylate + Hydrogen peroxide (R02894, EC 1.4.3.3). Catalysed by D-amino-acid oxidase: DAO.
